# Adenylate cyclase type 1 (Adcy1, UniProt Q5SS89)

Organism: Mus musculus
Cofactors: 2 Magnesium
EC: 4.6.1.1

## Function
Catalyzes the formation of the signaling molecule cAMP in response to G-protein signaling. Mediates responses to increased cellular Ca(2+)/calmodulin levels (PubMed:9662407, PubMed:7816821). May be involved in regulatory processes in the central nervous system (PubMed:9662407). May play a role in memory and learning (PubMed:7816821). Plays a role in the regulation of the circadian rhythm of daytime contrast sensitivity probably by modulating the rhythmic synthesis of cyclic AMP in the retina (PubMed:24048828).

## Reactions catalysed
Adenosine triphosphate => cAMP + Pyrophosphate

## Regulation
Guanine nucleotide-binding protein alpha activates (+) Adenylate cyclase type 1
Adenylate cyclase type 1 activates (+) cAMP